Organism: Flavimaricola marinus. Proteins placed by automatic annotation (unreviewed entries).

Sub-pathway: pyridoxine 5'-phosphate from D-erythrose 4-phosphate
Step 4 of 5: 4-hydroxythreonine-4-phosphate dehydrogenase (EC 1.1.1.262). Genes: pdxA1 (LOM8899_03791, A0A238LL85)
  4-(phosphooxy)-L-threonine + NAD(+) = 3-amino-2-oxopropyl phosphate + CO2 + NADH [RHEA:32275]
Step 5 of 5: pyridoxine 5'-phosphate synthase (EC 2.6.99.2). Genes: pdxJ (LOM8899_00600, A0A238LAM1)
  3-amino-2-oxopropyl phosphate + 1-deoxy-D-xylulose 5-phosphate = pyridoxine 5'-phosphate + phosphate + 2 H2O + H(+) [RHEA:15265]

Pathway: pyridoxine 5'-phosphate biosynthesis (cofactor biosynthesis) in Flavimaricola marinus.
